Organism: Flavobacterium rhamnosiphilum. Proteins placed by automatic annotation (unreviewed entries).

Sub-pathway: pyridoxine 5'-phosphate from D-erythrose 4-phosphate
Step 3 of 5: phosphoserine transaminase (EC 2.6.1.52). Genes: serC (E0I26_12805, A0A4R5F607)
  O-phospho-L-serine + 2-oxoglutarate = 3-phosphooxypyruvate + L-glutamate [RHEA:14329]
  4-(phosphooxy)-L-threonine + 2-oxoglutarate = (R)-3-hydroxy-2-oxo-4-phosphooxybutanoate + L-glutamate [RHEA:16573]
Step 5 of 5: pyridoxine 5'-phosphate synthase (EC 2.6.99.2). Genes: pdxJ (E0I26_03065, A0A4R5FCX8)
  3-amino-2-oxopropyl phosphate + 1-deoxy-D-xylulose 5-phosphate = pyridoxine 5'-phosphate + phosphate + 2 H2O + H(+) [RHEA:15265]

Pathway: pyridoxine 5'-phosphate biosynthesis (cofactor biosynthesis) in Flavobacterium rhamnosiphilum.
